Amphetamine addiction - Balaenoptera musculus (blue whale)
KEGG pathway bmus05031
Organism: Balaenoptera musculus (blue whale) (Eukaryotes > Animals > Mammals > Artiodactyla)
Derived from the reference map by orthology, which does not show that the pathway is active here.
Class: Human Diseases > Substance dependence

[Interactions and regulation (reference wiring, genes placed by orthology)]
* Dopamine activates DRD1.
* Amfetamine (INN) inhibits MAOB/MAOA.
* PRKCA/PRKCB/PRKCG activates SLC6A3.
* SLC6A3 binds STX1A.
* L-Glutamate activates GRIN1 group (GRIN1, GRIN2A, GRIN2B, GRIN2C, GRIN2D, GRIN3A, GRIN3B) and GRIA1 group (GRIA1, GRIA2, GRIA3, GRIA4).
* Calcium cation binds CALML6 group (CALML6, CALM3, CALM1, CALML4, CALML5, CALM2, 118883503 [CALM], 118886337 [CALM]).
* CALML6 group activates CAMK2G group (CAMK2G, CAMK2A, CAMK2D, CAMK2B, CAMK4).
* CAMK2G group activates CREB1 group (CREB1, ATF2, ATF4, CREB3L3, CREB3, CREB3L4, CREB3L1, CREB3L2, CREB5, ATF6B).
* CREB1 group induces expression of PDYN, ARC and FOS.
* Amfetamine (INN) activates TH.
* Amfetamine (INN) activates CAMK2A group (CAMK2G, CAMK2A, CAMK2D, CAMK2B).
* CAMK2A group activates SLC6A3.
* DRD1 activates GNAS/118882033 [GNAS].
* GNAS/118882033 [GNAS] activates ADCY5.
* ADCY5 activates 3',5'-Cyclic AMP.
* 3',5'-Cyclic AMP activates PRKACA/PRKACB.
* PRKACA/PRKACB activates GRIA1 group, GRIN1 group and CACNA1C/CACNA1D by phosphorylation.
* PPP1R1B inhibits PPP1CC/PPP1CA/PPP1CB.
* PPP1CC/PPP1CA/PPP1CB inhibits CREB1 group by dephosphorylation.
* CALML6 group activates PPP3CB group (PPP3CB, PPP3CA, PPP3CC, PPP3R2, PPP3R1).
* CREB1 group induces expression of FOSB.
* FOSB binds JUN, SIRT1 and HDAC1/HDAC2.
* FOSB represses expression of FOS.
* SIRT1 represses expression of FOS.
* HDAC1/HDAC2 represses expression of FOS.

[Genes]
* MAOB (118888535): amine oxidase [flavin-containing] B [K00274; EC 1.4.3.4]
* MAOA (118889164): amine oxidase [flavin-containing] A [K00274; EC 1.4.3.4]
* TH (118899690): LOW QUALITY PROTEIN: tyrosine 3-monooxygenase [K00501; EC 1.14.16.2]
* DDC (118901316): aromatic-L-amino-acid decarboxylase isoform X1 [K01593; EC 4.1.1.28, 4.1.1.105]
* 118883503: calmodulin-1-like [K02183]
* CALML6 (118884881): calmodulin-like protein 6 isoform X1 [K02183]
* CALM3 (118885208): calmodulin-3 [K02183]
* 118886337: calmodulin-alpha-like [K02183]
* CALM1 (118889669): calmodulin-1 [K02183]
* CALML4 (118889785): calmodulin-like protein 4 isoform X1 [K02183]
* CALML5 (118890671): calmodulin-like protein 5 [K02183]
* CALM2 (118905963): calmodulin-2 [K02183]
* PRKCA (118886504): protein kinase C alpha type isoform X1 [K02677; EC 2.7.11.13]
* DRD1 (118893103): D(1A) dopamine receptor [K04144]
* PRKACA (118892306): cAMP-dependent protein kinase catalytic subunit alpha [K04345; EC 2.7.11.11]
* PRKACB (118903730): cAMP-dependent protein kinase catalytic subunit beta isoform X1 [K04345; EC 2.7.11.11]
* PPP3CB (118882783): LOW QUALITY PROTEIN: serine/threonine-protein phosphatase 2B catalytic subunit beta isoform [K04348; EC 3.1.3.16]
* PPP3CA (118895249): serine/threonine-protein phosphatase 2B catalytic subunit alpha isoform isoform X1 [K04348; EC 3.1.3.16]
* PPP3CC (118897105): serine/threonine-protein phosphatase 2B catalytic subunit gamma isoform isoform X1 [K04348; EC 3.1.3.16]
* ATF4 (118901599): cyclic AMP-dependent transcription factor ATF-4 [K04374]
* FOS (118890999): proto-oncogene protein c-fos [K04379]
* JUN (118901549): transcription factor AP-1 [K04448]
* ATF2 (118898040): cyclic AMP-dependent transcription factor ATF-2 [K04450]
* CAMK2G (118882319): calcium/calmodulin-dependent protein kinase type II subunit gamma isoform X1 [K04515; EC 2.7.11.17]
* CAMK2A (118892452): calcium/calmodulin-dependent protein kinase type II subunit alpha isoform X1 [K04515; EC 2.7.11.17]
* CAMK2D (118895538): calcium/calmodulin-dependent protein kinase type II subunit delta isoform X1 [K04515; EC 2.7.11.17]
* CAMK2B (118900706): calcium/calmodulin-dependent protein kinase type II subunit beta isoform X1 [K04515; EC 2.7.11.17]
* STX1A (118881268): syntaxin 1A [K04560]
* GNAS (118882031): guanine nucleotide-binding protein G(s) subunit alpha isoforms XLas isoform X1 [K04632]
* 118882033: neuroendocrine secretory protein 55-like [K04632]
* CACNA1C (118901684): voltage-dependent L-type calcium channel subunit alpha-1C isoform X1 [K04850]
* CACNA1D (118903384): voltage-dependent L-type calcium channel subunit alpha-1D isoform X1 [K04851]
* SLC6A3 (118892910): solute carrier family 6 (neurotransmitter transporter, dopamine) member 3 [K05036]
* GRIA1 (118893434): glutamate receptor 1 isoform X1 [K05197]
* GRIA2 (118895927): glutamate receptor 2 isoform X1 [K05198]
* GRIA3 (118888888): glutamate receptor 3 [K05199]
* GRIA4 (118899068): glutamate receptor 4 [K05200]
* GRIN1 (118897275): glutamate receptor ionotropic, NMDA 1 isoform X1 [K05208]
* GRIN2A (118881869): glutamate receptor ionotropic, NMDA 2A [K05209]
* GRIN2B (118902207): glutamate receptor ionotropic, NMDA 2B [K05210]
* GRIN2C (118887330): glutamate receptor ionotropic, NMDA 2C isoform X1 [K05211]
* GRIN2D (118884518): glutamate receptor ionotropic, NMDA 2D [K05212]
* GRIN3A (118897502): glutamate receptor ionotropic, NMDA 3A [K05213]
* GRIN3B (118892429): LOW QUALITY PROTEIN: glutamate receptor ionotropic, NMDA 3B [K05214]
* CAMK4 (118892321): calcium/calmodulin-dependent protein kinase type IV isoform X1 [K05869; EC 2.7.11.17]
* CREB1 (118898344): cyclic AMP-responsive element-binding protein 1 isoform X1 [K05870]
* HDAC1 (118882367): histone deacetylase 1 isoform X1 [K06067; EC 3.5.1.98]
* HDAC2 (118905354): histone deacetylase 2 isoform X1 [K06067; EC 3.5.1.98]
* PPP3R2 (118897503): serine/threonine-protein phosphatase 2B regulatory subunit [K06268]
* PPP3R1 (118906451): serine/threonine-protein phosphatase 2B regulatory subunit [K06268]
* PPP1CC (118879939): serine/threonine-protein phosphatase PP1-gamma catalytic subunit [K06269; EC 3.1.3.16]
* PPP1CA (118898761): serine/threonine-protein phosphatase PP1-alpha catalytic subunit [K06269; EC 3.1.3.16]
* PPP1CB (118905689): serine/threonine-protein phosphatase PP1-beta catalytic subunit [K06269; EC 3.1.3.16]
* ADCY5 (118894820): adenylate cyclase type 5 isoform X1 [K08045; EC 4.6.1.1]
* SLC18A2 (118882464): MFS transporter, DHA1 family, solute carrier family 18 (vesicular amine transporter), member A1/2 [K08155]
* SLC18A1 (118897211): MFS transporter, DHA1 family, solute carrier family 18 (vesicular amine transporter), member A1/2 [K08155]
* FOSB (118885800): protein FosB [K09029]
* CREB5 (118900738): cyclic AMP-responsive element-binding protein 5 isoform X1 [K09047]
* CREB3L3 (118893647): cyclic AMP-responsive element-binding protein 3-like protein 3 [K09048]
* CREB3 (118896763): cyclic AMP-responsive element-binding protein 3 isoform X1 [K09048]
* CREB3L4 (118898110): cyclic AMP-responsive element-binding protein 3-like protein 4 isoform X1 [K09048]
* CREB3L1 (118898829): cyclic AMP-responsive element-binding protein 3-like protein 1 isoform X1 [K09048]
* CREB3L2 (118900696): cyclic AMP-responsive element-binding protein 3-like protein 2 [K09048]
* ATF6B (118904398): cyclic AMP-dependent transcription factor ATF-6 beta [K09049]
* SIRT1 (118882663): NAD-dependent protein deacetylase sirtuin-1 isoform X1 [K11411; EC 2.3.1.286]
* PPP1R1B (118887515): protein phosphatase 1 regulatory subunit 1B [K15494]
* PDYN (118881356): proenkephalin-B [K15840]
* ARC (118883868): activity-regulated cytoskeleton-associated protein [K15867]
* PRKCB (118881786): protein kinase C beta type isoform X1 [K19662; EC 2.7.11.13]
* PRKCG (118884764): protein kinase C gamma type [K19663; EC 2.7.11.13]
